Organism: Lachnobacterium bovis. Proteins placed by automatic annotation (unreviewed entries).

Sub-pathway: XMP from xanthine
Step 1 of 1: xanthine phosphoribosyltransferase (EC 2.4.2.22). Genes: xpt (SAMN02910429_00396, A0A1H9Q0A7)
  XMP + diphosphate = xanthine + 5-phospho-alpha-D-ribose 1-diphosphate [RHEA:10800]

Pathway: XMP biosynthesis via salvage pathway (purine metabolism) in Lachnobacterium bovis.
